MapMan bin: External stimuli response > temperature > cold response > ICE-CBF cold acclimation transcriptional cascade > transcription factor (ICE1/2)
Species: Eucalyptus grandis
Database: MapMan bin assignment (PLAZA 5.0)
Identifier: 26.4.3.4.1
Parent bin: External stimuli response > temperature > cold response > ICE-CBF cold acclimation transcriptional cascade

Genes assigned to this bin (1):
- LOC104453531 (transcription factor ICE1)
